One subsystem of EMBL GEMs Streptomyces phaeochromogenes NRRL B 1248, a genome-scale metabolic model of Streptomyces phaeochromogenes NRRL B 1248: 10 reactions and 19 genes.
The model file names no subsystems; reactions are grouped by the subsystem or pathway that their identifiers have in BiGG, VMH, KEGG or MetaCyc, so a group may be only a fragment of its pathway.

reaction | equation | compartment | EC | gene rule | PMID
D-serine dehydrogenase | NADP+ + D-Serine <=> 2-Aminomalonate semialdehyde + H+ + NADPH | cytosol | - | WP_055610887.1 | -
L-serine dehydrogenase | NADP+ + L-Serine <=> 2-Aminomalonate semialdehyde + H+ + NADPH | cytosol | 1.1.1.276 | WP_055610887.1 | -
Glycerate kinase | ATP + (R)-Glycerate => D-Glycerate 2-phosphate + ADP + H+ | cytosol | 2.7.1.31 | WP_055615926.1 | -
Phosphoglycerate dehydrogenase | 3-Phospho-D-glycerate + NAD+ => 3-Phosphohydroxypyruvate + H+ + NADH | cytosol | 1.1.1.95 | WP_055610144.1 or WP_055611320.1 or WP_055612869.1 or serA [WP_055615060_1] or WP_055618790.1 or WP_079053567.1 | -
Phosphoserine transaminase | 3-Phosphohydroxypyruvate + L-Glutamate => 2-Oxoglutarate + O-Phospho-L-serine | cytosol | 2.6.1.52 | WP_055617440.1 | -
Phosphoserine phosphatase (L-serine) | H2O + O-Phospho-L-serine => Phosphate + L-Serine | cytosol | 3.1.3.3 | WP_055615412.1 or WP_055616603.1 | -
Glycine hydroxymethyltransferase, reversible | L-Serine + 5,6,7,8-Tetrahydrofolate <=> Glycine + H2O + 5,10-Methylenetetrahydrofolate | cytosol | 2.1.2.1 | OG437_RS30255 [WP_055613171_1] or WP_055614412.1 or glyA [WP_055614845_1] | -
Glycine C-acetyltransferase | Acetyl-CoA + Glycine <=> L-2-Amino-3-oxobutanoate + CoA | cytosol | 2.3.1.37 | WP_055616879.1 | -
L-serine deaminase | L-Serine => Ammonium + Pyruvate | cytosol | 4.3.1.19 | WP_055611198.1 or WP_055614196.1 | -
L-threonine dehydrogenase | NAD+ + L-Threonine => L-2-Amino-3-oxobutanoate + H+ + NADH | cytosol | 1.1.1.103 | OG437_RS13090 [WP_055616492_1] or tdh [WP_055616880_1] | -

Genes: WP_055610887.1, OG437_RS30255, WP_055614412.1, glyA, WP_055616879.1, WP_055615926.1, WP_055610144.1, WP_055611320.1, WP_055612869.1, serA, WP_055618790.1, WP_079053567.1, WP_055617440.1, WP_055615412.1, WP_055616603.1, WP_055611198.1, WP_055614196.1, OG437_RS13090, tdh

Subsystem: Glycine and Serine Metabolism